Pathway: Methane metabolism - Candidatus Profftella armatura DC
KEGG pathway ssdc00680
Organism: Candidatus Profftella armatura DC (Prokaryotes > Bacteria > Betaproteobacteria > Profftella)
Genes are placed on KEGG's reference pathway by orthology. The organism may not use every step.
Class: Metabolism > Energy metabolism

Methane is metabolized principally by methanotrophs and methanogens in the global carbon cycle. Methanotrophs consume methane as the only source of carbon, while methanogens produce methane as a metabolic byproduct. Methylotrophs, which are microorganisms that can obtain energy for growth by oxidizing one-carbon compounds, such as methanol and methane, are situated between methanotrophs and methanogens. Methanogens can obtain energy for growth by converting a limited number of substrates to methane under anaerobic conditions. Three types of methanogenic pathways are known: CO2 to methane, methanol to methane, and acetate to methane. Methanogens use 2-mercaptoethanesulfonate (CoM; coenzyme M) as the terminal methyl carrier in methanogenesis and have four enzymes for CoM biosynthesis. Coenzyme B-Coenzyme M heterodisulfide reductase (Hdr), requiring for the final reaction steps of methanogenic pathway, is divided into two types: cytoplasmic HdrABC in most methanogens and membrane-bound HdrED in Methanosarcina species. In methanotrophs and methyltrophs methane is oxidized to form formaldehyde, which is at the diverging point for further oxidation to CO2 for energy source and assimilation for biosynthesis. There are three pathways that convert formaldehyde to C2 or C3 compounds: serine pathway, ribulose monophosphate pathway, and xylulose monophosphate pathway. The first two pathways are found in prokaryotes and the third is found in yeast. As a special case of methylotrophs, various amines can be used as carbon sources in trimethylamine metabolism.

## Reactions
- Glycine => L-Serine. 5,10-Methylenetetrahydrofolate + Glycine + H2O <=> Tetrahydrofolate + L-Serine (R00945, EC 2.1.2.1). Catalysed by glycine hydroxymethyltransferase: glyA (SSDC_01580).
- 2-Phospho-D-glycerate <=> Phosphoenolpyruvate. 2-Phospho-D-glycerate <=> Phosphoenolpyruvate + H2O (R00658, EC 4.2.1.11). Catalysed by enolase 1/2/3: SSDC_01895.
- Oxaloacetate => (S)-Malate. (S)-Malate + NAD+ <=> Oxaloacetate + NADH + H+ (R00342, EC 1.1.1.37). Catalysed by malate dehydrogenase: mdh (SSDC_00395).
- (2R)-3-Sulfolactate => 3-Sulfopyruvate. (2R)-3-Sulfolactate + NAD+ <=> 3-Sulfopyruvate + NADH + H+ (R07136, EC 1.1.1.37). Catalysed by malate dehydrogenase: mdh.
- L-Serine => 5,10-Methylenetetrahydromethanopterin. L-Serine + 5,6,7,8-Tetrahydromethanopterin <=> 5,10-Methylenetetrahydromethanopterin + Glycine + H2O (R09099, EC 2.1.2.1). Catalysed by glycine hydroxymethyltransferase: glyA.

## Compounds on the reference map, across all species
CO2; Pyruvate; Acetyl-CoA; Acetate; Oxaloacetate; Glycine; Glyoxylate; Formate; L-Serine; Formaldehyde; Phosphoenolpyruvate; L-Tyrosine; D-Fructose 6-phosphate; Tetrahydrofolate; Glycerone phosphate; D-Glyceraldehyde 3-phosphate; Methanol; 5,10-Methylenetetrahydrofolate; (S)-Malate; Hydroxypyruvate; Glycerone; 3-Phospho-D-glycerate; D-Ribulose 5-phosphate; Methylamine; Acetyl phosphate; D-Xylulose 5-phosphate; CO; D-Glycerate; 2-Oxoadipate; D-Fructose 1,6-bisphosphate; Tyramine; Dimethylamine; Trimethylamine; Sulfoacetaldehyde; 2-Phospho-D-glycerate; Methanofuran; Coenzyme F420; Formylmethanofuran; O-Phospho-L-serine; S-Formylglutathione; N-Methyl-L-glutamate; Reduced coenzyme F420; Trimethylamine N-oxide; 5,6,7,8-Tetrahydromethanopterin; 5-Formyl-5,6,7,8-tetrahydromethanopterin; Methane; 3-Phosphonooxypyruvate; Coenzyme M; 2-(Methylthio)ethanesulfonate; 5,10-Methenyltetrahydromethanopterin; L-Malyl-CoA; 5,10-Methylenetetrahydromethanopterin; 5-Methyl-5,6,7,8-tetrahydromethanopterin; Coenzyme B; 5-Amino-6-(1-D-ribitylamino)uracil; Coenzyme M 7-mercaptoheptanoylthreonine-phosphate heterodisulfide; 3-Sulfopyruvate; D-arabino-Hex-3-ulose 6-phosphate; (2R)-O-Phospho-3-sulfolactate; (2R)-3-Sulfolactate; S-(Hydroxymethyl)glutathione; (R)-(Homo)2-citrate; 2-Oxopimelate; 2-Oxosuberate; 7-Oxoheptanoic acid; 7-Mercaptoheptanoic acid; 7-Mercaptoheptanoylthreonine; (-)-threo-Iso(homo)2-citrate; (R)-(Homo)3-citrate; (-)-threo-Iso(homo)3-citrate; 5-Methyl-H4SPT; Tetrahydrosarcinapterin; Coenzyme F420-3; Coenzyme F420-1; Coenzyme F420-0; 7,8-Didemethyl-8-hydroxy-5-deazariboflavin; (2S)-Lactyl-2-diphospho-5'-guanosine; (2S)-2-Phospholactate; cis-(Homo)2-aconitate; cis-(Homo)3-aconitate; gamma-Glutamyltyramine; (5-Formylfuran-3-yl)methyl phosphate; [5-(Aminomethyl)furan-3-yl]methyl phosphate; [5-(Aminomethyl)furan-3-yl]methyl diphosphate; (4-{4-[2-(gamma-L-Glutamylamino)ethyl]phenoxymethyl}furan-2-yl)methanamine; 5-Amino-5-(4-hydroxybenzyl)-6-(D-ribitylimino)-5,6-dihydrouracil; Dehydro coenzyme F420-0; Enolpyruvoyl-2-diphospho-5'-guanosine

## Related pathways
- Glycolysis / Gluconeogenesis; Glycine, serine and threonine metabolism; Glyoxylate and dicarboxylate metabolism; Other carbon fixation pathways; Riboflavin metabolism; Sulfur metabolism
